Seita.5G307400 targets
Setaria italica, PlantRegMap

Method: promoter motif matches that lie in conserved elements or pass the FunTFBS conservation filter

Targets with a functional binding site (FunTFBS) (38):
Seita.3G332000 Seita.2G225600 Seita.5G061000 Seita.6G077300 Seita.9G339700 Seita.5G003000 Seita.6G236100 Seita.2G401300 Seita.9G021700 Seita.5G371400 Seita.3G050000 Seita.1G117600 Seita.2G210800 Seita.7G125400 Seita.9G247700 Seita.3G106100 Seita.2G201400 Seita.3G320100 Seita.3G193400 Seita.4G164400 Seita.4G111400 Seita.3G011000 Seita.6G200300 Seita.4G045100 Seita.2G402800
Seita.5G105600 Seita.6G126100 Seita.4G003900 Seita.9G046500 Seita.5G248800 Seita.3G260000 Seita.3G351500 Seita.5G046100 Seita.3G040600 Seita.3G106000 Seita.3G216900 Seita.9G142000 Seita.9G444200

Targets with a motif in a conserved element (119):
Seita.1G069900, Seita.1G099800, Seita.1G099900, Seita.1G127800, Seita.1G140400, Seita.1G167700, Seita.1G210300, Seita.1G221800, Seita.1G319700, Seita.1G327900, Seita.1G362500, Seita.2G045800, Seita.2G061300, Seita.2G152200, Seita.2G161900, Seita.2G170100, Seita.2G213300, Seita.2G255500, Seita.2G257600, Seita.2G282500, Seita.2G292400, Seita.2G305600, Seita.2G409000, Seita.2G409100, Seita.2G411100,
Seita.2G411200, Seita.2G444000, Seita.3G037900, Seita.3G114300, Seita.3G166800, Seita.3G175000, Seita.3G175100, Seita.3G176600, Seita.3G197200, Seita.3G214700, Seita.3G242900, Seita.3G250300, Seita.3G283900, Seita.3G327900, Seita.3G351000, Seita.3G373100, Seita.4G019100, Seita.4G019200, Seita.4G053000, Seita.4G053100, Seita.4G057800, Seita.4G117200, Seita.4G119300, Seita.4G158000, Seita.4G249200,
Seita.5G015600, Seita.5G058700, Seita.5G078500, Seita.5G139500, Seita.5G156700, Seita.5G162300, Seita.5G195400, Seita.5G202000, Seita.5G219300, Seita.5G257500, Seita.5G300800, Seita.5G320700, Seita.5G323600, Seita.5G328300, Seita.5G329300, Seita.5G354700, Seita.5G379000, Seita.5G393800, Seita.6G087400, Seita.6G099800, Seita.6G106500, Seita.6G166700, Seita.6G175100, Seita.6G231300, Seita.6G232600,
Seita.6G247600, Seita.7G009200, Seita.7G032900, Seita.7G053300, Seita.7G170500, Seita.7G182500, Seita.7G211000, Seita.7G212800, Seita.7G226100, Seita.7G234100, Seita.7G234200, Seita.8G009300, Seita.8G013300, Seita.8G024700, Seita.8G099200, Seita.8G099300, Seita.8G156600, Seita.8G160500, Seita.8G171500, Seita.9G040800, Seita.9G057600, Seita.9G082300, Seita.9G082400, Seita.9G087800, Seita.9G094300,
Seita.9G095900, Seita.9G103100, Seita.9G104300, Seita.9G112800, Seita.9G231400, Seita.9G276800, Seita.9G349600, Seita.9G355900, Seita.9G389400, Seita.9G422800, Seita.9G433500, Seita.9G434600, Seita.9G512700, Seita.9G513200, Seita.9G513300, Seita.9G531900, Seita.9G541300, Seita.9G560200, Seita.J010300
